# Stilbenoid, diarylheptanoid and gingerol biosynthesis - Juglans regia (English walnut)
KEGG pathway jre00945
Organism: Juglans regia (English walnut) (Eukaryotes > Plants > Eudicots > Walnut family)
Derived from the reference map by orthology, which does not show that the pathway is active here.
Class: Metabolism > Biosynthesis of other secondary metabolites

Stilbenoids are a group of phenolic compounds, biosynthetically interrelated through their common origin from a C6-C2-C6 intermediate, such as resveratol found in grapes. Stilbenoids can also exist as glycosides (e.g., piceid). Combretastatins are potentially useful stilbenoid natural products with known antitumor activity. Diarylheptanoid is a compound group having phenyl rings at 1,7 positions of n-heptane (C6-C7-C6), such as curcumin found in the ginger family. [6]-Gingerol is a major active component of ginger and has diverse pharmacologic effects.

Reactions:
  Cinnamoyl-CoA => p-Coumaroyl-CoA. Cinnamoyl-CoA + [Reduced NADPH---hemoprotein reductase] + Oxygen <=> p-Coumaroyl-CoA + [Oxidized NADPH---hemoprotein reductase] + H2O (R08815, EC 1.14.14.91). Catalysed by trans-cinnamate 4-monooxygenase: 108993196, 108996947, 108996955, 109002391.
  p-Coumaroyl-CoA => 4-Coumaroylshikimate. p-Coumaroyl-CoA + Shikimate <=> CoA + 4-Coumaroylshikimate (R02416, EC 2.3.1.133). Catalysed by shikimate O-hydroxycinnamoyltransferase: 108979112, 108979504, 108979956, 108979957, 108979963, 108981731, 108981736, 108985317, 108985506, 108985508, 108988418, 108988419, 108988428, 108988430, 108988434, 108999688, 109005487, 109008231, 109009540, 109010986, 109020915, 118344177, 118349317.
  4-Coumaroylshikimate => 5-O-Caffeoylshikimic acid. 4-Coumaroylshikimate + [Reduced NADPH---hemoprotein reductase] + Oxygen <=> 5-O-Caffeoylshikimic acid + [Oxidized NADPH---hemoprotein reductase] + H2O (R06582, EC 1.14.14.96). Catalysed by 5-O-(4-coumaroyl)-D-quinate 3'-monooxygenase: 109008126, 109008127, 109019007.
  5-O-Caffeoylshikimic acid => Caffeoyl-CoA. 5-O-Caffeoylshikimic acid + CoA <=> Caffeoyl-CoA + Shikimate (R07433, EC 2.3.1.133). Catalysed by shikimate O-hydroxycinnamoyltransferase: 108979112, 108979504, 108979956, 108979957, 108979963, 108981731, 108981736, 108985317, 108985506, 108985508, 108988418, 108988419, 108988428, 108988430, 108988434, 108999688, 109005487, 109008231, 109009540, 109010986, 109020915, 118344177, 118349317.
  Caffeoyl-CoA => Feruloyl-CoA. S-Adenosyl-L-methionine + Caffeoyl-CoA <=> S-Adenosyl-L-homocysteine + Feruloyl-CoA (R01942, EC 2.1.1.104). Catalysed by caffeoyl-CoA O-methyltransferase: 108988942, 108989769, 108989770, 108999180.
  p-Coumaroyl-CoA => p-Coumaroyl quinic acid. p-Coumaroyl-CoA + Quinate <=> CoA + p-Coumaroyl quinic acid (R07432, EC 2.3.1.133). Catalysed by shikimate O-hydroxycinnamoyltransferase: 108979112, 108979504, 108979956, 108979957, 108979963, 108981731, 108981736, 108985317, 108985506, 108985508, 108988418, 108988419, 108988428, 108988430, 108988434, 108999688, 109005487, 109008231, 109009540, 109010986, 109020915, 118344177, 118349317.
  p-Coumaroyl quinic acid => Chlorogenate. p-Coumaroyl quinic acid + [Reduced NADPH---hemoprotein reductase] + Oxygen <=> Chlorogenate + [Oxidized NADPH---hemoprotein reductase] + H2O (R04342, EC 1.14.14.96). Catalysed by 5-O-(4-coumaroyl)-D-quinate 3'-monooxygenase: 109008126, 109008127, 109019007.
  Chlorogenate => Caffeoyl-CoA. Caffeoyl-CoA + Quinate <=> CoA + Chlorogenate (R01945, EC 2.3.1.133). Catalysed by shikimate O-hydroxycinnamoyltransferase: 108979112, 108979504, 108979956, 108979957, 108979963, 108981731, 108981736, 108985317, 108985506, 108985508, 108988418, 108988419, 108988428, 108988430, 108988434, 108999688, 109005487, 109008231, 109009540, 109010986, 109020915, 118344177, 118349317.

Compounds on the reference map, across all species:
p-Coumaroyl-CoA; Caffeoyl-CoA; Feruloyl-CoA; Cinnamoyl-CoA; Chlorogenate; Pinosylvin; 4-Coumaroylshikimate; Resveratrol; Piceatannol; Pterostilbene; 5-O-Caffeoylshikimic acid; Curcumin; [6]-Gingerol; p-Coumaroyl quinic acid; p-Coumaroyl-diketide-CoA; Feruloyl-diketide-CoA; Demethoxycurcumin; Bisdemethoxycurcumin; 1-(4-Hydroxyphenyl)-1-decene-3,5-dione; 1-(3,4-Dihydroxyphenyl)-1-decene-3,5-dione; 1-Dehydro-[6]-gingerdione; 5-Hydroxy-1-(4-hydroxyphenyl)-3-decanone; 1-(3,4-Dihydroxyphenyl)-5-hydroxy-3-decanone; Curcumin monoglucoside; Curcumin diglucoside

Related pathways:
  Phenylpropanoid biosynthesis
